EMBL GEMs Shewanella psychrophila WP2: Glycerophospholipid metabolism (part 2 of 2)
Organism: Shewanella psychrophila WP2
212 reactions and 28 genes.
The model file names no subsystems; reactions are grouped by the subsystem or pathway that their identifiers have in BiGG, VMH, KEGG or MetaCyc, so a group may be only a fragment of its pathway.

111. Lysophospholipase L2 (2-acylglycerophosphotidate, n-C18:1) (LPLIPAL2A181)
   2-octadec-11-enoyl-sn-glycerol 3-phosphate + H2O => Glycerol 3-phosphate + 2 H+ + Octadecenoate (n-C18:1)  (cytosol)
   Genes: WP_077755503.1

112. Lysophospholipase L2 (2-acylglycerophosphoethanolamine, n-C12:0) (LPLIPAL2E120)
   2-Acyl-sn-glycero-3-phosphoethanolamine (n-C12:0) + H2O => Dodecanoate (n-C12:0) + Sn-Glycero-3-phosphoethanolamine + H+  (cytosol)
   Genes: WP_077755503.1

113. Glycerophosphodiester phosphodiesterase (Glycerophosphoethanolamine) (GPDDA2), EC 3.1.4.46
   Sn-Glycero-3-phosphoethanolamine + H2O => Ethanolamine + Glycerol 3-phosphate + H+  (cytosol)
   Genes: WP_077754211.1 or WP_077754990.1

114. Lysophospholipase L2 (2-acylglycerophosphoethanolamine, n-C14:0) (LPLIPAL2E140)
   2-Acyl-sn-glycero-3-phosphoethanolamine (n-C14:0) + H2O => Sn-Glycero-3-phosphoethanolamine + H+ + Tetradecanoate (n-C14:0)  (cytosol)
   Genes: WP_077755503.1

115. Lysophospholipase L2 (2-acylglycerophosphoethanolamine, n-C14:1) (LPLIPAL2E141)
   2-Acyl-sn-glycero-3-phosphoethanolamine (n-C14:1) + H2O => Sn-Glycero-3-phosphoethanolamine + H+ + Tetradecenoate (n-C14:1)  (cytosol)
   Genes: WP_077755503.1

116. Lysophospholipase L2 (2-acylglycerophosphoethanolamine, n-C16:0) (LPLIPAL2E160), EC 3.1.1.5
   2-Acyl-sn-glycero-3-phosphoethanolamine (n-C16:0) + H2O => Sn-Glycero-3-phosphoethanolamine + H+ + Hexadecanoate (n-C16:0)  (cytosol)
   Genes: WP_077755503.1

117. Lysophospholipase L2 (2-acylglycerophosphoethanolamine, n-C16:1) (LPLIPAL2E161)
   2-Acyl-sn-glycero-3-phosphoethanolamine (n-C16:1) + H2O => Sn-Glycero-3-phosphoethanolamine + H+ + Hexadecenoate (n-C16:1)  (cytosol)
   Genes: WP_077755503.1

118. Lysophospholipase L2 (2-acylglycerophosphoethanolamine, n-C18:0) (LPLIPAL2E180), EC 3.1.1.5
   2-Acyl-sn-glycero-3-phosphoethanolamine (n-C18:0) + H2O => Sn-Glycero-3-phosphoethanolamine + H+ + Octadecanoate (n-C18:0)  (cytosol)
   Genes: WP_077755503.1

119. Lysophospholipase L2 (2-acylglycerophosphoethanolamine, n-C18:1) (LPLIPAL2E181)
   2-Acyl-sn-glycero-3-phosphoethanolamine (n-C18:1) + H2O => Sn-Glycero-3-phosphoethanolamine + H+ + Octadecenoate (n-C18:1)  (cytosol)
   Genes: WP_077755503.1

120. Lysophospholipase L2 (2-acylglycerophosphoglycerol, n-C12:0) (LPLIPAL2G120)
   2-Acyl-sn-glycero-3-phosphoglycerol (n-C12:0) + H2O => Dodecanoate (n-C12:0) + Glycerophosphoglycerol + H+  (cytosol)
   Genes: WP_077755503.1

121. Glycerophosphodiester phosphodiesterase (Glycerophosphoglycerol) (GPDDA4), EC 3.1.4.46
   Glycerophosphoglycerol + H2O => Glycerol + Glycerol 3-phosphate + H+  (cytosol)
   Genes: WP_077754990.1

122. Lysophospholipase L2 (2-acylglycerophosphoglycerol, n-C14:0) (LPLIPAL2G140)
   2-Acyl-sn-glycero-3-phosphoglycerol (n-C14:0) + H2O => Glycerophosphoglycerol + H+ + Tetradecanoate (n-C14:0)  (cytosol)
   Genes: WP_077755503.1

123. Lysophospholipase L2 (2-acylglycerophosphoglycerol, n-C14:1) (LPLIPAL2G141)
   2-Acyl-sn-glycero-3-phosphoglycerol (n-C14:1) + H2O => Glycerophosphoglycerol + H+ + Tetradecenoate (n-C14:1)  (cytosol)
   Genes: WP_077755503.1

124. Lysophospholipase L2 (2-acylglycerophosphoglycerol, n-C16:0) (LPLIPAL2G160)
   2-Acyl-sn-glycero-3-phosphoglycerol (n-C16:0) + H2O => Glycerophosphoglycerol + H+ + Hexadecanoate (n-C16:0)  (cytosol)
   Genes: WP_077755503.1

125. Lysophospholipase L2 (2-acylglycerophosphoglycerol, n-C16:1) (LPLIPAL2G161)
   2-Acyl-sn-glycero-3-phosphoglycerol (n-C16:1) + H2O => Glycerophosphoglycerol + H+ + Hexadecenoate (n-C16:1)  (cytosol)
   Genes: WP_077755503.1

126. Lysophospholipase L2 (2-acylglycerophosphoglycerol, n-C18:0) (LPLIPAL2G180)
   2-Acyl-sn-glycero-3-phosphoglycerol (n-C18:0) + H2O => Glycerophosphoglycerol + H+ + Octadecanoate (n-C18:0)  (cytosol)
   Genes: WP_077755503.1

127. Lysophospholipase L2 (2-acylglycerophosphoglycerol, n-C18:1) (LPLIPAL2G181)
   2-Acyl-sn-glycero-3-phosphoglycerol (n-C18:1) + H2O => Glycerophosphoglycerol + H+ + Octadecenoate (n-C18:1)  (cytosol)
   Genes: WP_077755503.1

128. Phosphatidylglycerol phosphate phosphatase (periplasm, n-C14:0) (PGPP120pp), EC 3.1.3.27
   H2O + Phosphatidylglycerophosphate (didodecanoyl, n-C12:0) => Phosphatidylglycerol (didodecanoyl, n-C12:0) + Phosphate  (periplasm)
   Genes: WP_077754168.1 or WP_077755099.1 or WP_077755716.1

129. Cardiolipin synthase (periplasmic, n-C12:0) (CLPNS120pp)
   2 Phosphatidylglycerol (didodecanoyl, n-C12:0) <=> Cardiolipin (tetradodecanoyl, n-C12:0) + Glycerol  (periplasm)
   Genes: WP_077751331.1

130. Cardiolipin hydrolase (periplasm, n-C12:0) (CLPNH120pp)
   Cardiolipin (tetradodecanoyl, n-C12:0) + H2O => H+ + 1,2-didodecanoyl-sn-glycerol 3-phosphate + Phosphatidylglycerol (didodecanoyl, n-C12:0)  (periplasm)

131. Phospholipase A1 (phosphatidate, n-C12:0) (periplasm) (PLIPA1A120pp), EC 3.1.1.32
   H2O + 1,2-didodecanoyl-sn-glycerol 3-phosphate => 2-dodecanoyl-sn-glycerol 3-phosphate + Dodecanoate (n-C12:0)  (periplasm)
   Genes: WP_077754514.1

132. Phospholipase A2 (phosphatidate, n-C12:0) (periplasm) (PLIPA2A120pp), EC 3.1.1.4
   H2O + 1,2-didodecanoyl-sn-glycerol 3-phosphate => 1-dodecanoyl-sn-glycerol 3-phosphate + Dodecanoate (n-C12:0) + H+  (periplasm)
   Genes: WP_077754514.1

133. Lysophospholipase L1 (2-acylglycerophosphotidate, n-C12:0) (periplasm) (LPLIPAL1A120pp), EC 3.1.1.5
   1-dodecanoyl-sn-glycerol 3-phosphate + H2O => Dodecanoate (n-C12:0) + Glycerol 3-phosphate + H+  (periplasm)
   Genes: WP_077755746.1

134. Phospholipase A1 (phosphatidylglycerol, n-C12:0) (periplasm) (PLIPA1G120pp)
   H2O + Phosphatidylglycerol (didodecanoyl, n-C12:0) => 2-Acyl-sn-glycero-3-phosphoglycerol (n-C12:0) + Dodecanoate (n-C12:0) + H+  (periplasm)
   Genes: WP_077754514.1

135. Phospholipase A2 (phosphatidylglycerol, n-C12:0) (periplasm) (PLIPA2G120pp)
   H2O + Phosphatidylglycerol (didodecanoyl, n-C12:0) => 1-Acyl-sn-glycero-3-phosphoglycerol (n-C12:0) + Dodecanoate (n-C12:0) + H+  (periplasm)
   Genes: WP_077754514.1

136. Lysophospholipase L1 (2-acylglycerophosphoglycerol, n-C12:0) (periplasm) (LPLIPAL1G120pp)
   1-Acyl-sn-glycero-3-phosphoglycerol (n-C12:0) + H2O => Dodecanoate (n-C12:0) + Glycerophosphoglycerol + H+  (periplasm)
   Genes: WP_077755746.1

137. Cardiolipin synthase (periplasmic, n-C14:0) (CLPNS140pp)
   2 Phosphatidylglycerol (ditetradecanoyl, n-C14:0) <=> Cardiolipin (tetratetradecanoyl, n-C14:0) + Glycerol  (periplasm)
   Genes: WP_077751331.1

138. Cardiolipin hydrolase (periplasm, n-C14:0) (CLPNH140pp)
   Cardiolipin (tetratetradecanoyl, n-C14:0) + H2O => H+ + 1,2-ditetradecanoyl-sn-glycerol 3-phosphate + Phosphatidylglycerol (ditetradecanoyl, n-C14:0)  (periplasm)

139. Phospholipase A1 (phosphatidate, n-C14:0) (periplasm) (PLIPA1A140pp), EC 3.1.1.32
   H2O + 1,2-ditetradecanoyl-sn-glycerol 3-phosphate => 2-tetradecanoyl-sn-glycerol 3-phosphate + Tetradecanoate (n-C14:0)  (periplasm)
   Genes: WP_077754514.1

140. Phospholipase A2 (phosphatidate, n-C14:0) (periplasm) (PLIPA2A140pp), EC 3.1.1.4
   H2O + 1,2-ditetradecanoyl-sn-glycerol 3-phosphate => 1-tetradecanoyl-sn-glycerol 3-phosphate + H+ + Tetradecanoate (n-C14:0)  (periplasm)
   Genes: WP_077754514.1

141. Lysophospholipase L1 (2-acylglycerophosphotidate, n-C14:0) (periplasm) (LPLIPAL1A140pp), EC 3.1.1.5
   1-tetradecanoyl-sn-glycerol 3-phosphate + H2O => Glycerol 3-phosphate + H+ + Tetradecanoate (n-C14:0)  (periplasm)
   Genes: WP_077755746.1

142. Phospholipase A1 (phosphatidylglycerol, n-C14:0) (periplasm) (PLIPA1G140pp)
   H2O + Phosphatidylglycerol (ditetradecanoyl, n-C14:0) => 2-Acyl-sn-glycero-3-phosphoglycerol (n-C14:0) + H+ + Tetradecanoate (n-C14:0)  (periplasm)
   Genes: WP_077754514.1

143. Phospholipase A2 (phosphatidylglycerol, n-C14:0) (periplasm) (PLIPA2G140pp)
   H2O + Phosphatidylglycerol (ditetradecanoyl, n-C14:0) => 1-Acyl-sn-glycero-3-phosphoglycerol (n-C14:0) + H+ + Tetradecanoate (n-C14:0)  (periplasm)
   Genes: WP_077754514.1

144. Lysophospholipase L1 (2-acylglycerophosphoglycerol, n-C14:0) (periplasm) (LPLIPAL1G140pp)
   1-Acyl-sn-glycero-3-phosphoglycerol (n-C14:0) + H2O => Glycerophosphoglycerol + H+ + Tetradecanoate (n-C14:0)  (periplasm)
   Genes: WP_077755746.1

145. Cardiolipin synthase (periplasmic, n-C14:1) (CLPNS141pp)
   2 Phosphatidylglycerol (ditetradec-7-enoyl, n-C14:1) <=> Cardiolipin (tetratetradec-7-enoyl, n-C14:1) + Glycerol  (periplasm)
   Genes: WP_077751331.1

146. Cardiolipin hydrolase (periplasm, n-C14:1) (CLPNH141pp)
   Cardiolipin (tetratetradec-7-enoyl, n-C14:1) + H2O => H+ + 1,2-ditetradec-7-enoyl-sn-glycerol 3-phosphate + Phosphatidylglycerol (ditetradec-7-enoyl, n-C14:1)  (periplasm)

147. Phospholipase A1 (phosphatidate, n-C14:1) (periplasm) (PLIPA1A141pp), EC 3.1.1.32
   H2O + 1,2-ditetradec-7-enoyl-sn-glycerol 3-phosphate => 2-tetradec-7-enoyl-sn-glycerol 3-phosphate + Tetradecenoate (n-C14:1)  (periplasm)
   Genes: WP_077754514.1

148. Phospholipase A2 (phosphatidate, n-C14:1) (periplasm) (PLIPA2A141pp), EC 3.1.1.4
   H2O + 1,2-ditetradec-7-enoyl-sn-glycerol 3-phosphate => 1-tetradec-7-enoyl-sn-glycerol 3-phosphate + H+ + Tetradecenoate (n-C14:1)  (periplasm)
   Genes: WP_077754514.1

149. Lysophospholipase L1 (2-acylglycerophosphotidate, n-C14:1) (periplasm) (LPLIPAL1A141pp), EC 3.1.1.5
   1-tetradec-7-enoyl-sn-glycerol 3-phosphate + H2O => Glycerol 3-phosphate + H+ + Tetradecenoate (n-C14:1)  (periplasm)
   Genes: WP_077755746.1

150. Phospholipase A1 (phosphatidylglycerol, n-C14:1) (periplasm) (PLIPA1G141pp)
   H2O + Phosphatidylglycerol (ditetradec-7-enoyl, n-C14:1) => 2-Acyl-sn-glycero-3-phosphoglycerol (n-C14:1) + H+ + Tetradecenoate (n-C14:1)  (periplasm)
   Genes: WP_077754514.1

151. Phospholipase A2 (phosphatidylglycerol, n-C14:1) (periplasm) (PLIPA2G141pp)
   H2O + Phosphatidylglycerol (ditetradec-7-enoyl, n-C14:1) => 1-Acyl-sn-glycero-3-phosphoglycerol (n-C14:1) + H+ + Tetradecenoate (n-C14:1)  (periplasm)
   Genes: WP_077754514.1

152. Lysophospholipase L1 (2-acylglycerophosphoglycerol, n-C14:1) (periplasm) (LPLIPAL1G141pp)
   1-Acyl-sn-glycero-3-phosphoglycerol (n-C14:1) + H2O => Glycerophosphoglycerol + H+ + Tetradecenoate (n-C14:1)  (periplasm)
   Genes: WP_077755746.1

153. Cardiolipin synthase (periplasmic, n-C16:0) (CLPNS160pp)
   2 Phosphatidylglycerol (dihexadecanoyl, n-C16:0) <=> Cardiolipin (tetrahexadecanoyl, n-C16:0) + Glycerol  (periplasm)
   Genes: WP_077751331.1

154. Cardiolipin hydrolase (periplasm, n-C16:0) (CLPNH160pp)
   Cardiolipin (tetrahexadecanoyl, n-C16:0) + H2O => H+ + 1,2-dihexadecanoyl-sn-glycerol 3-phosphate + Phosphatidylglycerol (dihexadecanoyl, n-C16:0)  (periplasm)

155. Phospholipase A1 (phosphatidate, n-C16:0) (periplasm) (PLIPA1A160pp), EC 3.1.1.32
   H2O + 1,2-dihexadecanoyl-sn-glycerol 3-phosphate => 2-hexadecanoyl-sn-glycerol 3-phosphate + Hexadecanoate (n-C16:0)  (periplasm)
   Genes: WP_077754514.1

156. Phospholipase A2 (phosphatidate, n-C16:0) (periplasm) (PLIPA2A160pp), EC 3.1.1.4
   H2O + 1,2-dihexadecanoyl-sn-glycerol 3-phosphate => 1-hexadecanoyl-sn-glycerol 3-phosphate + H+ + Hexadecanoate (n-C16:0)  (periplasm)
   Genes: WP_077754514.1

157. Lysophospholipase L1 (2-acylglycerophosphotidate, n-C16:0) (periplasm) (LPLIPAL1A160pp), EC 3.1.1.5
   1-hexadecanoyl-sn-glycerol 3-phosphate + H2O => Glycerol 3-phosphate + H+ + Hexadecanoate (n-C16:0)  (periplasm)
   Genes: WP_077755746.1

158. Phospholipase A1 (phosphatidylglycerol, n-C16:0) (periplasm) (PLIPA1G160pp)
   H2O + Phosphatidylglycerol (dihexadecanoyl, n-C16:0) => 2-Acyl-sn-glycero-3-phosphoglycerol (n-C16:0) + H+ + Hexadecanoate (n-C16:0)  (periplasm)
   Genes: WP_077754514.1

159. Phospholipase A2 (phosphatidylglycerol, n-C16:0) (periplasm) (PLIPA2G160pp)
   H2O + Phosphatidylglycerol (dihexadecanoyl, n-C16:0) => 1-Acyl-sn-glycero-3-phosphoglycerol (n-C16:0) + H+ + Hexadecanoate (n-C16:0)  (periplasm)
   Genes: WP_077754514.1

160. Lysophospholipase L1 (2-acylglycerophosphoglycerol, n-C16:0) (periplasm) (LPLIPAL1G160pp)
   1-Acyl-sn-glycero-3-phosphoglycerol (n-C16:0) + H2O => Glycerophosphoglycerol + H+ + Hexadecanoate (n-C16:0)  (periplasm)
   Genes: WP_077755746.1

161. Cardiolipin synthase (periplasmic, n-C16:1) (CLPNS161pp)
   2 Phosphatidylglycerol (dihexadec-9-enoyl, n-C16:1) <=> Cardiolipin (tetrahexadec-9-enoyl, n-C16:1) + Glycerol  (periplasm)
   Genes: WP_077751331.1

162. Cardiolipin hydrolase (periplasm, n-C16:1) (CLPNH161pp)
   Cardiolipin (tetrahexadec-9-enoyl, n-C16:1) + H2O => H+ + 1,2-dihexadec-9-enoyl-sn-glycerol 3-phosphate + Phosphatidylglycerol (dihexadec-9-enoyl, n-C16:1)  (periplasm)

163. Phospholipase A1 (phosphatidate, n-C16:1) (periplasm) (PLIPA1A161pp)
   H2O + 1,2-dihexadec-9-enoyl-sn-glycerol 3-phosphate => 2-hexadec-9-enoyl-sn-glycerol 3-phosphate + Hexadecenoate (n-C16:1)  (periplasm)
   Genes: WP_077754514.1

164. Phospholipase A2 (phosphatidate, n-C16:1) (periplasm) (PLIPA2A161pp)
   H2O + 1,2-dihexadec-9-enoyl-sn-glycerol 3-phosphate => 1-hexadec-9-enoyl-sn-glycerol 3-phosphate + H+ + Hexadecenoate (n-C16:1)  (periplasm)
   Genes: WP_077754514.1

165. Lysophospholipase L1 (2-acylglycerophosphotidate, n-C16:1) (periplasm) (LPLIPAL1A161pp)
   1-hexadec-9-enoyl-sn-glycerol 3-phosphate + H2O => Glycerol 3-phosphate + H+ + Hexadecenoate (n-C16:1)  (periplasm)
   Genes: WP_077755746.1

166. Phospholipase A1 (phosphatidylglycerol, n-C16:1) (periplasm) (PLIPA1G161pp)
   H2O + Phosphatidylglycerol (dihexadec-9-enoyl, n-C16:1) => 2-Acyl-sn-glycero-3-phosphoglycerol (n-C16:1) + H+ + Hexadecenoate (n-C16:1)  (periplasm)
   Genes: WP_077754514.1

167. Phospholipase A2 (phosphatidylglycerol, n-C16:1) (periplasm) (PLIPA2G161pp)
   H2O + Phosphatidylglycerol (dihexadec-9-enoyl, n-C16:1) => 1-Acyl-sn-glycero-3-phosphoglycerol (n-C16:1) + H+ + Hexadecenoate (n-C16:1)  (periplasm)
   Genes: WP_077754514.1

168. Lysophospholipase L1 (2-acylglycerophosphoglycerol, n-C16:1) (periplasm) (LPLIPAL1G161pp)
   1-Acyl-sn-glycero-3-phosphoglycerol (n-C16:1) + H2O => Glycerophosphoglycerol + H+ + Hexadecenoate (n-C16:1)  (periplasm)
   Genes: WP_077755746.1

169. Cardiolipin synthase (periplasmic, n-C18:0) (CLPNS180pp)
   2 Phosphatidylglycerol (dioctadecanoyl, n-C18:0) <=> Cardiolipin (tetraoctadecanoyl, n-C18:0) + Glycerol  (periplasm)
   Genes: WP_077751331.1

170. Cardiolipin hydrolase (periplasm, n-C18:0) (CLPNH180pp)
   Cardiolipin (tetraoctadecanoyl, n-C18:0) + H2O => H+ + 1,2-dioctadecanoyl-sn-glycerol 3-phosphate + Phosphatidylglycerol (dioctadecanoyl, n-C18:0)  (periplasm)

171. Phospholipase A1 (phosphatidate, n-C18:0) (periplasm) (PLIPA1A180pp), EC 3.1.1.32
   H2O + 1,2-dioctadecanoyl-sn-glycerol 3-phosphate => 2-octadecanoyl-sn-glycerol 3-phosphate + Octadecanoate (n-C18:0)  (periplasm)
   Genes: WP_077754514.1

172. Phospholipase A2 (phosphatidate, n-C18:0) (periplasm) (PLIPA2A180pp), EC 3.1.1.4
   H2O + 1,2-dioctadecanoyl-sn-glycerol 3-phosphate => 1-octadecanoyl-sn-glycerol 3-phosphate + H+ + Octadecanoate (n-C18:0)  (periplasm)
   Genes: WP_077754514.1

173. Lysophospholipase L1 (2-acylglycerophosphotidate, n-C18:0) (periplasm) (LPLIPAL1A180pp), EC 3.1.1.5
   1-octadecanoyl-sn-glycerol 3-phosphate + H2O => Glycerol 3-phosphate + H+ + Octadecanoate (n-C18:0)  (periplasm)
   Genes: WP_077755746.1

174. Phospholipase A1 (phosphatidylglycerol, n-C18:0) (periplasm) (PLIPA1G180pp)
   H2O + Phosphatidylglycerol (dioctadecanoyl, n-C18:0) => 2-Acyl-sn-glycero-3-phosphoglycerol (n-C18:0) + H+ + Octadecanoate (n-C18:0)  (periplasm)
   Genes: WP_077754514.1

175. Phospholipase A2 (phosphatidylglycerol, n-C18:0) (periplasm) (PLIPA2G180pp)
   H2O + Phosphatidylglycerol (dioctadecanoyl, n-C18:0) => 1-Acyl-sn-glycero-3-phosphoglycerol (n-C18:0) + H+ + Octadecanoate (n-C18:0)  (periplasm)
   Genes: WP_077754514.1

176. Lysophospholipase L1 (2-acylglycerophosphoglycerol, n-C18:0) (periplasm) (LPLIPAL1G180pp)
   1-Acyl-sn-glycero-3-phosphoglycerol (n-C18:0) + H2O => Glycerophosphoglycerol + H+ + Octadecanoate (n-C18:0)  (periplasm)
   Genes: WP_077755746.1

177. Cardiolipin synthase (periplasmic, n-C18:1) (CLPNS181pp)
   2 Phosphatidylglycerol (dioctadec-11-enoyl, n-C18:1) <=> Cardiolipin (tetraoctadec-11-enoyl, n-C18:1) + Glycerol  (periplasm)
   Genes: WP_077751331.1

178. Cardiolipin hydrolase (periplasm, n-C18:1) (CLPNH181pp)
   Cardiolipin (tetraoctadec-11-enoyl, n-C18:1) + H2O => H+ + 1,2-dioctadec-11-enoyl-sn-glycerol 3-phosphate + Phosphatidylglycerol (dioctadec-11-enoyl, n-C18:1)  (periplasm)

179. Phosphatidate phosphatase (periplasmic, n-C18:1) (PAPA181pp)
   H2O + 1,2-dioctadec-11-enoyl-sn-glycerol 3-phosphate => 1,2-Diacyl-sn-glycerol (dioctadec-11-enoyl, n-C18:1) + Phosphate  (periplasm)
   Genes: WP_077755099.1 or WP_077755716.1

180. Phospholipase A1 (phosphatidate, n-C18:1) (periplasm) (PLIPA1A181pp)
   H2O + 1,2-dioctadec-11-enoyl-sn-glycerol 3-phosphate => 2-octadec-11-enoyl-sn-glycerol 3-phosphate + Octadecenoate (n-C18:1)  (periplasm)
   Genes: WP_077754514.1

181. Phospholipase A2 (phosphatidate, n-C18:1) (periplasm) (PLIPA2A181pp)
   H2O + 1,2-dioctadec-11-enoyl-sn-glycerol 3-phosphate => 1-octadec-11-enoyl-sn-glycerol 3-phosphate + H+ + Octadecenoate (n-C18:1)  (periplasm)
   Genes: WP_077754514.1

182. Lysophospholipase L1 (2-acylglycerophosphotidate, n-C18:1) (periplasm) (LPLIPAL1A181pp)
   1-octadec-11-enoyl-sn-glycerol 3-phosphate + H2O => Glycerol 3-phosphate + H+ + Octadecenoate (n-C18:1)  (periplasm)
   Genes: WP_077755746.1

183. Phospholipase A1 (phosphatidylglycerol, n-C18:1) (periplasm) (PLIPA1G181pp)
   H2O + Phosphatidylglycerol (dioctadec-11-enoyl, n-C18:1) => 2-Acyl-sn-glycero-3-phosphoglycerol (n-C18:1) + H+ + Octadecenoate (n-C18:1)  (periplasm)
   Genes: WP_077754514.1

184. Phospholipase A2 (phosphatidylglycerol, n-C18:1) (periplasm) (PLIPA2G181pp)
   H2O + Phosphatidylglycerol (dioctadec-11-enoyl, n-C18:1) => 1-Acyl-sn-glycero-3-phosphoglycerol (n-C18:1) + H+ + Octadecenoate (n-C18:1)  (periplasm)
   Genes: WP_077754514.1

185. Lysophospholipase L1 (2-acylglycerophosphoglycerol, n-C18:1) (periplasm) (LPLIPAL1G181pp)
   1-Acyl-sn-glycero-3-phosphoglycerol (n-C18:1) + H2O => Glycerophosphoglycerol + H+ + Octadecenoate (n-C18:1)  (periplasm)
   Genes: WP_077755746.1

186. Phosphatidylglycerol phosphate phosphatase (periplasm, n-C14:0) (PGPP140pp)
   H2O + Phosphatidylglycerophosphate (ditetradecanoyl, n-C14:0) => Phosphatidylglycerol (ditetradecanoyl, n-C14:0) + Phosphate  (periplasm)
   Genes: WP_077754168.1 or WP_077755099.1 or WP_077755716.1

187. Phosphatidylglycerol phosphate phosphatase (periplasm, n-C14:1) (PGPP141pp)
   H2O + Phosphatidylglycerophosphate (ditetradec-7-enoyl, n-C14:1) => Phosphatidylglycerol (ditetradec-7-enoyl, n-C14:1) + Phosphate  (periplasm)
   Genes: WP_077754168.1 or WP_077755099.1 or WP_077755716.1

188. Phosphatidylglycerol phosphate phosphatase (periplasm, n-C16:0) (PGPP160pp), EC 3.1.3.27
   H2O + Phosphatidylglycerophosphate (dihexadecanoyl, n-C16:0) => Phosphatidylglycerol (dihexadecanoyl, n-C16:0) + Phosphate  (periplasm)
   Genes: WP_077754168.1 or WP_077755099.1 or WP_077755716.1

189. Phosphatidylglycerol phosphate phosphatase (periplasm, n-C16:1) (PGPP161pp), EC 3.1.3.27
   H2O + Phosphatidylglycerophosphate (dihexadec-9-enoyl, n-C16:1) => Phosphatidylglycerol (dihexadec-9-enoyl, n-C16:1) + Phosphate  (periplasm)
   Genes: WP_077754168.1 or WP_077755099.1 or WP_077755716.1

190. Phosphatidylglycerol phosphate phosphatase (periplasm, n-C18:0) (PGPP180pp), EC 3.1.3.27
   H2O + Phosphatidylglycerophosphate (dioctadecanoyl, n-C18:0) => Phosphatidylglycerol (dioctadecanoyl, n-C18:0) + Phosphate  (periplasm)
   Genes: WP_077754168.1 or WP_077755099.1 or WP_077755716.1

191. Phosphatidylglycerol phosphate phosphatase (periplasm, n-C18:1) (PGPP181pp), EC 3.1.3.27
   H2O + Phosphatidylglycerophosphate (dioctadec-11-enoyl, n-C18:1) => Phosphatidylglycerol (dioctadec-11-enoyl, n-C18:1) + Phosphate  (periplasm)
   Genes: WP_077754168.1 or WP_077755099.1 or WP_077755716.1

192. Phospholipase A1 (phosphatidylethanolamine, n-C12:0) (periplasm) (PLIPA1E120pp)
   H2O + Phosphatidylethanolamine (didodecanoyl, n-C12:0) => 2-Acyl-sn-glycero-3-phosphoethanolamine (n-C12:0) + Dodecanoate (n-C12:0) + H+  (periplasm)
   Genes: WP_077754514.1

193. Phospholipase A1 (phosphatidylethanolamine, n-C14:0) (periplasm) (PLIPA1E140pp)
   H2O + Phosphatidylethanolamine (ditetradecanoyl, n-C14:0) => 2-Acyl-sn-glycero-3-phosphoethanolamine (n-C14:0) + H+ + Tetradecanoate (n-C14:0)  (periplasm)
   Genes: WP_077754514.1

194. Phospholipase A1 (phosphatidylethanolamine, n-C14:1) (periplasm) (PLIPA1E141pp)
   H2O + Phosphatidylethanolamine (ditetradec-7-enoyl, n-C14:1) => 2-Acyl-sn-glycero-3-phosphoethanolamine (n-C14:1) + H+ + Tetradecenoate (n-C14:1)  (periplasm)
   Genes: WP_077754514.1

195. Phospholipase A1 (phosphatidylethanolamine, n-C16:0) (periplasm) (PLIPA1E160pp), EC 3.1.1.32
   H2O + Phosphatidylethanolamine (dihexadecanoyl, n-C16:0) => 2-Acyl-sn-glycero-3-phosphoethanolamine (n-C16:0) + H+ + Hexadecanoate (n-C16:0)  (periplasm)
   Genes: WP_077754514.1

196. Phospholipase A1 (phosphatidylethanolamine, n-C16:1) (periplasm) (PLIPA1E161pp)
   H2O + Phosphatidylethanolamine (dihexadec-9enoyl, n-C16:1) => 2-Acyl-sn-glycero-3-phosphoethanolamine (n-C16:1) + H+ + Hexadecenoate (n-C16:1)  (periplasm)
   Genes: WP_077754514.1

197. Phospholipase A1 (phosphatidylethanolamine, n-C18:0) (periplasm) (PLIPA1E180pp), EC 3.1.1.32
   H2O + Phosphatidylethanolamine (dioctadecanoyl, n-C18:0) => 2-Acyl-sn-glycero-3-phosphoethanolamine (n-C18:0) + H+ + Octadecanoate (n-C18:0)  (periplasm)
   Genes: WP_077754514.1

198. Phospholipase A1 (phosphatidylethanolamine, n-C18:1) (periplasm) (PLIPA1E181pp)
   H2O + Phosphatidylethanolamine (dioctadec-11-enoyl, n-C18:1) => 2-Acyl-sn-glycero-3-phosphoethanolamine (n-C18:1) + H+ + Octadecenoate (n-C18:1)  (periplasm)
   Genes: WP_077754514.1

199. Phospholipase A2 (phosphatidylethanolamine, n-C12:0) (periplasm) (PLIPA2E120pp)
   H2O + Phosphatidylethanolamine (didodecanoyl, n-C12:0) => 1-Acyl-sn-glycero-3-phosphoethanolamine (n-C12:0) + Dodecanoate (n-C12:0) + H+  (periplasm)
   Genes: WP_077754514.1

200. Lysophospholipase L1 (2-acylglycerophosphoethanolamine, n-C12:0) (periplasm) (LPLIPAL1E120pp)
   1-Acyl-sn-glycero-3-phosphoethanolamine (n-C12:0) + H2O => Dodecanoate (n-C12:0) + Sn-Glycero-3-phosphoethanolamine + H+  (periplasm)
   Genes: WP_077755746.1

201. Phospholipase A2 (phosphatidylethanolamine, n-C14:0) (periplasm) (PLIPA2E140pp)
   H2O + Phosphatidylethanolamine (ditetradecanoyl, n-C14:0) => 1-Acyl-sn-glycero-3-phosphoethanolamine (n-C14:0) + H+ + Tetradecanoate (n-C14:0)  (periplasm)
   Genes: WP_077754514.1

202. Lysophospholipase L1 (2-acylglycerophosphoethanolamine, n-C14:0) (periplasm) (LPLIPAL1E140pp)
   1-Acyl-sn-glycero-3-phosphoethanolamine (n-C14:0) + H2O => Sn-Glycero-3-phosphoethanolamine + H+ + Tetradecanoate (n-C14:0)  (periplasm)
   Genes: WP_077755746.1

203. Phospholipase A2 (phosphatidylethanolamine, n-C14:1) (periplasm) (PLIPA2E141pp)
   H2O + Phosphatidylethanolamine (ditetradec-7-enoyl, n-C14:1) => 1-Acyl-sn-glycero-3-phosphoethanolamine (n-C14:1) + H+ + Tetradecenoate (n-C14:1)  (periplasm)
   Genes: WP_077754514.1

204. Lysophospholipase L1 (2-acylglycerophosphoethanolamine, n-C14:1) (periplasm) (LPLIPAL1E141pp)
   1-Acyl-sn-glycero-3-phosphoethanolamine (n-C14:1) + H2O => Sn-Glycero-3-phosphoethanolamine + H+ + Tetradecenoate (n-C14:1)  (periplasm)
   Genes: WP_077755746.1

205. Phospholipase A2 (phosphatidylethanolamine, n-C16:0) (periplasm) (PLIPA2E160pp)
   H2O + Phosphatidylethanolamine (dihexadecanoyl, n-C16:0) => 1-Acyl-sn-glycero-3-phosphoethanolamine (n-C16:0) + H+ + Hexadecanoate (n-C16:0)  (periplasm)
   Genes: WP_077754514.1

206. Lysophospholipase L1 (2-acylglycerophosphoethanolamine, n-C16:0) (periplasm) (LPLIPAL1E160pp)
   1-Acyl-sn-glycero-3-phosphoethanolamine (n-C16:0) + H2O => Sn-Glycero-3-phosphoethanolamine + H+ + Hexadecanoate (n-C16:0)  (periplasm)
   Genes: WP_077755746.1

207. Phospholipase A2 (phosphatidylethanolamine, n-C16:1) (periplasm) (PLIPA2E161pp)
   H2O + Phosphatidylethanolamine (dihexadec-9enoyl, n-C16:1) => 1-Acyl-sn-glycero-3-phosphoethanolamine (n-C16:1) + H+ + Hexadecenoate (n-C16:1)  (periplasm)
   Genes: WP_077754514.1

208. Lysophospholipase L1 (2-acylglycerophosphoethanolamine, n-C16:1) (periplasm) (LPLIPAL1E161pp)
   1-Acyl-sn-glycero-3-phosphoethanolamine (n-C16:1) + H2O => Sn-Glycero-3-phosphoethanolamine + H+ + Hexadecenoate (n-C16:1)  (periplasm)
   Genes: WP_077755746.1

209. Phospholipase A2 (phosphatidylethanolamine, n-C18:0) (periplasm) (PLIPA2E180pp)
   H2O + Phosphatidylethanolamine (dioctadecanoyl, n-C18:0) => 1-Acyl-sn-glycero-3-phosphoethanolamine (n-C18:0) + H+ + Octadecanoate (n-C18:0)  (periplasm)
   Genes: WP_077754514.1

210. Lysophospholipase L1 (2-acylglycerophosphoethanolamine, n-C18:0) (periplasm) (LPLIPAL1E180pp)
   1-Acyl-sn-glycero-3-phosphoethanolamine (n-C18:0) + H2O => Sn-Glycero-3-phosphoethanolamine + H+ + Octadecanoate (n-C18:0)  (periplasm)
   Genes: WP_077755746.1

211. Phospholipase A2 (phosphatidylethanolamine, n-C18:1) (periplasm) (PLIPA2E181pp)
   H2O + Phosphatidylethanolamine (dioctadec-11-enoyl, n-C18:1) => 1-Acyl-sn-glycero-3-phosphoethanolamine (n-C18:1) + H+ + Octadecenoate (n-C18:1)  (periplasm)
   Genes: WP_077754514.1

212. Lysophospholipase L1 (2-acylglycerophosphoethanolamine, n-C18:1) (periplasm) (LPLIPAL1E181pp)
   1-Acyl-sn-glycero-3-phosphoethanolamine (n-C18:1) + H2O => Sn-Glycero-3-phosphoethanolamine + H+ + Octadecenoate (n-C18:1)  (periplasm)
   Genes: WP_077755746.1